RIC8B: predicted functional interactions
Reactome functional interaction network. Organism: Homo sapiens.

RIC8B has a predicted functional interaction (classifier score) with GNAI2 (0.89), RGS20 (0.90).